Organism: Vanilla planifolia
Source: MapMan bin assignment (PLAZA 5.0)

Genes assigned to this bin (3):
- HPP92_005469
- HPP92_023059
- HPP92_023019

MapMan bin: RNA processing > RNA surveillance > mRNA deadenylation-dependent decay > mRNA decapping complex > regulatory component DCP1
Identifier: 16.4.2.2.1
Parent bin: RNA processing > RNA surveillance > mRNA deadenylation-dependent decay > mRNA decapping complex
